# Sinhcaf
Organism: Rattus norvegicus (translated from human by orthology)
Evidence: text mining, prediction, high-throughput screens or automatic expansion of pathway diagrams; not curated as such by hand
Identifier: A0A9K3Y7U5

Text-mined or predicted regulation:
Transcription factors without a cited paper, each regulates transcription of Sinhcaf: A0A8I5ZMQ8, E2f4, Egr1, Esr1, Fos, Foxa1, Foxp1, Gata3, Hnf4a, Mitf, Tfap2c, Tp53 [PAZAR, DoRothEA confidence D]; A6JIQ4, Atf2, Hbp1, Irf2 [ReMap, DoRothEA confidence D]; Ets1 [ARACNe-GTEx, PAZAR, DoRothEA confidence D]; Nrf1, Taf1 [ENCODE-proximal]